Organism: Microbacterium thalassium. Proteins placed by automatic annotation (unreviewed entries).

Sub-pathway: UDP from UMP (UMPK route)
Step 1 of 1: UMP kinase (EC 2.7.4.22). Genes: pyrH (HD594_002427, A0A7X0FRD0)
  UMP + ATP = UDP + ADP [RHEA:24400]

Sub-pathway: CTP from UDP
Step 2 of 2: CTP synthase (glutamine hydrolyzing) (EC 6.3.4.2). Genes: pyrG (HD594_001892, A0A7X0KV00)
  UTP + L-glutamine + ATP + H2O = CTP + L-glutamate + ADP + phosphate + 2 H(+) [RHEA:26426]
  L-glutamine + H2O = L-glutamate + NH4(+) [RHEA:15889]
  UTP + NH4(+) + ATP = CTP + ADP + phosphate + 2 H(+) [RHEA:16597]

Pathway: CTP biosynthesis via de novo pathway (pyrimidine metabolism) in Microbacterium thalassium.
